Vesicle trafficking > post-Golgi trafficking > vesicle tethering > TRAPP-II complex-specific components > component TRS130/CLUB
Calamus simplicifolius, MapMan bin assignment (PLAZA 5.0)

Identifier: 22.3.4.6.2
Parent bin: Vesicle trafficking > post-Golgi trafficking > vesicle tethering > TRAPP-II complex-specific components

Genes assigned to this bin (1):
- CALSI_Maker00016917
